A KEGG organism pathway
Organism: Haloferax mediterranei (Prokaryotes > Archaea > Methanobacteriota > Haloferax)
Genes are placed on KEGG's reference pathway by orthology. The organism may not use every step.

[Genes]
dnaG (HFX_2330): DNA primase [K02316; EC 2.7.7.101]
rnhA (HFX_0690): ribonuclease HI [K03469; EC 3.1.26.4]
rnhB (HFX_2071): ribonuclease HII [K03470; EC 3.1.26.4]
ligA (HFX_3019): DNA ligase (NAD) [K01972; EC 6.5.1.2]
polB1 (HFX_0826): DNA polymerase I [K02319; EC 2.7.7.7]
polA1 (HFX_0003): DNA polymerase II small subunit [K02323; EC 2.7.7.7]
polA2 (HFX_0067): DNA polymerase II large subunit [K02322; EC 2.7.7.7]
mcm2 (HFX_0224): replicative DNA helicase / cell division control protein 21/MCM [K10726; EC 5.6.2.3]
mcm2 (HFX_0921): replicative DNA helicase / cell division control protein 21/MCM [K10726; EC 5.6.2.3]
priA (HFX_2710): DNA primase small subunit [K02683; EC 2.7.7.102]
pri2 (HFX_0173): DNA primase large subunit [K18882]
rpaB (HFX_0492): replication factor A [K07466]
dnaN (HFX_0176): DNA polymerase sliding clamp [K04802]
rfcC1 (HFX_0154): replication factor C small subunit 2 [K04801]
rfcC2 (HFX_0205): replication factor C small subunit [K04801]
rfcB (HFX_2437): replication factor C large subunit [K04800]
HFX_2778: DNA helicase [K10742; EC 5.6.2.3, 3.1.-.-]
rad2 (HFX_2867): flap endonuclease-1 [K04799; EC 3.1.-.-]
lig (HFX_1625): DNA ligase (ATP) [K10747; EC 6.5.1.1, 6.5.1.6, 6.5.1.7]

The pathway described above: DNA replication - Haloferax mediterranei
KEGG pathway hme03030
Class: Genetic Information Processing > Replication and repair
